A KEGG organism pathway
Organism: Helicobacter apodemus (Prokaryotes > Bacteria > Campylobacterota > Helicobacter)
The steps and any description are KEGG's general ones. This genome's genes are matched to them by orthology.
Only part of this genome's gene assignments is listed here.

## Reactions
* L-Glutamine => Carbamoyl phosphate. 2 ATP + L-Glutamine + HCO3- + H2O <=> 2 ADP + Orthophosphate + L-Glutamate + Carbamoyl phosphate (R00575, EC 6.3.5.5). Catalysed by carbamoyl-phosphate synthase large subunit: carB (CDV25_00800).
* N-Carbamoyl-L-aspartate <=> (S)-Dihydroorotate. (S)-Dihydroorotate + H2O <=> N-Carbamoyl-L-aspartate (R01993, EC 3.5.2.3). Catalysed by dihydroorotase: pyrC (CDV25_01045).
* Orotidine 5'-phosphate => UMP. Orotidine 5'-phosphate <=> UMP + CO2 (R00965, EC 4.1.1.23). Catalysed by orotidine-5'-phosphate decarboxylase: pyrF (CDV25_08755).
* dTMP => dTDP. ATP + dTMP <=> ADP + dTDP (R02094, EC 2.7.4.9). Catalysed by dTMP kinase: CDV25_01055.
* UMP => Uridine. UMP + H2O <=> Uridine + Orthophosphate (R00963, EC 3.1.3.5). Catalysed by 5'/3'-nucleotidase: CDV25_00060.
* dUMP => dUDP. ATP + dUMP <=> ADP + dUDP (R02098, EC 2.7.4.9). Catalysed by dTMP kinase: CDV25_01055.
* dUMP => Deoxyuridine. dUMP + H2O <=> Deoxyuridine + Orthophosphate (R02102, EC 3.1.3.5). Catalysed by 5'/3'-nucleotidase: CDV25_00060.
* dTMP => Thymidine. dTMP + H2O <=> Thymidine + Orthophosphate (R01569, EC 3.1.3.5). Catalysed by 5'/3'-nucleotidase: CDV25_00060.
* CMP => Cytidine. CMP + H2O <=> Cytidine + Orthophosphate (R00511, EC 3.1.3.5). Catalysed by 5'/3'-nucleotidase: CDV25_00060.
* dCMP => Deoxycytidine. dCMP + H2O <=> Deoxycytidine + Orthophosphate (R01664, EC 3.1.3.5). Catalysed by 5'/3'-nucleotidase: CDV25_00060.
* dCTP => dUTP. dCTP + H2O <=> dUTP + Ammonia (R02325, EC 3.5.4.13). Catalysed by dCTP deaminase: CDV25_09130.
* 3'-UMP => Uridine. 3'-UMP + H2O <=> Uridine + Orthophosphate (R01877, EC 3.1.3.6). Catalysed by 5'/3'-nucleotidase: CDV25_00060.
* 3'-CMP => Cytidine. 3'-CMP + H2O <=> Cytidine + Orthophosphate (R02370, EC 3.1.3.6). Catalysed by 5'/3'-nucleotidase: CDV25_00060.

The pathway described above: Pyrimidine metabolism - Helicobacter apodemus
KEGG pathway had00240
Class: Metabolism > Nucleotide metabolism

## Modules complete in this genome
* Pyrimidine deoxyribonucleotide biosynthesis, UDP => dTTP (M00938)
